# Lipid metabolism > phytosterol biosynthesis > phytosterol C4-demethylation complex > methylsterol monooxygenase component SMO2

Organism: Amborella trichopoda
Source: MapMan bin assignment (PLAZA 5.0)

Genes assigned to this bin (1):
- ATR0559G009

Identifier: 5.5.2.2
Parent bin: Lipid metabolism > phytosterol biosynthesis > phytosterol C4-demethylation complex
